One subsystem of AGORA2 Bacillus megaterium DSM319, a genome-scale metabolic model of Bacillus megaterium DSM319, version 2.01: 12 reactions and 17 genes.

reaction | equation | compartment | EC | gene rule | PMID
2-Hydroxybutyrate:NAD+ Oxidoreductase | 2-Hydroxybutyrate + NAD+ ⇌ 2-Oxobutanoate + H+ + NADH | cytosol | 1.1.1.27 | g.2568.peg.3756 | -
Acetoacetyl Coenzyme A:Acetate Coa-Transferase | Acetoacetate + ATP + CoA → Acetoacetyl-CoA + AMP + Diphosphate | cytosol | 6.2.1.16 | unknown gene and (g.2568.peg.4015 or g.2568.peg.4850 or g.2568.peg.1238 or g.2568.peg.4553 or g.2568.peg.1594 or g.2568.peg.1412 or g.2568.peg.1710) | -
2-Methylisocitrate Dehydratase | (Z)-but-2-ene-1,2,3-tricarboxylate + H2O ⇌ (2S,3R)-3-hydroxybutane-1,2,3-tricarboxylate | cytosol | 4.2.1.99 | g.2568.peg.1356 | -
Methylmalonyl-CoA mutase | Succinyl-CoA ⇌ (R)-methylmalonyl-CoA(5-) | cytosol | 5.4.99.2 | g.2568.peg.4681 | -
methylmalonyl-CoA epimerase | (R)-methylmalonyl-CoA(5-) ⇌ (S)-methylmalonyl-CoA(5-) | cytosol | 5.1.99.1 | g.2568.peg.3394 | -
(S)-Methylmalonyl-CoA hydrolase | H2O + (S)-methylmalonyl-CoA(5-) ⇌ Methylmalonate + CoA + H+ | cytosol | - | g.2568.peg.4323 | -
S 2 Methyl 3 oxopropanoyl CoA pyruvate carboxyltransferase | (S)-methylmalonyl-CoA(5-) + Pyruvate ⇌ Oxaloacetate + Propanoyl-CoA | cytosol | - | g.2568.peg.3563 | -
Malonyl CoA pyruvate carboxytransferase | Malonyl-CoA + Pyruvate ⇌ Acetyl-CoA + Oxaloacetate | cytosol | - | g.2568.peg.3563 | -
Phosphate acetyltransferase | phosphate + Propanoyl-CoA → CoA + Propanoyl phosphate | cytosol | 2.3.1.8 | g.2568.peg.4442 | -
Propionate kinase | ADP + Propanoyl phosphate ⇌ ATP + Propionate | cytosol | 2.7.2.1 | g.2568.peg.4241 | -
Acetate Coenzyme A Ligase (ADP-Forming) | ATP + CoA + Propionate → ADP + phosphate + Propanoyl-CoA | cytosol | 6.2.1.13 | g.2568.peg.4791 and unknown gene | -
3-Oxopropanoate:NADP+ oxidoreductase (decarboxylating, CoA-acetylating) | CoA + 3-oxopropanoate + NADP+ ⇌ H+ + Malonyl-CoA + NADPH | cytosol | - | g.2568.peg.3025 | -

Genes: g.2568.peg.3756, g.2568.peg.4015, g.2568.peg.4850, g.2568.peg.1238, g.2568.peg.4553, g.2568.peg.1594, g.2568.peg.1412, g.2568.peg.1710, g.2568.peg.4791, g.2568.peg.3563, g.2568.peg.1356, g.2568.peg.4323, g.2568.peg.3394, g.2568.peg.4681, g.2568.peg.3025, g.2568.peg.4241, g.2568.peg.4442

Subsystem: Propanoate metabolism